Redox homeostasis > enzymatic reactive oxygen scavenging > superoxide dismutase activities > iron superoxide dismutase (FSD)
Capsicum annuum, MapMan bin assignment (PLAZA 5.0)

Identifier: 10.2.1.1
Parent bin: Redox homeostasis > enzymatic reactive oxygen scavenging > superoxide dismutase activities

Genes assigned to this bin (3):
- CAN.G77.18
- CAN.G131.3
- CAN.G174.1
